One subsystem of Path2Models BMID000000141145, a genome-scale metabolic model of Tetrahymena thermophila (strain SB210): 2 reactions and 3 genes.
The model assigns no subsystems; reactions are grouped by the KEGG pathway of their KEGG reaction, so a group may be only a fragment of its pathway. Arrows are two-way because the pipeline did not curate directions.

1. R07810_c, EC 3.2.1.52
   H2O + MNXM7904 ⇌ N-acetyl-D-galactosamine + MNXM9325  (intracellular)
   Genes: TTHERM_00191450 or TTHERM_00494870 or TTHERM_01068140

2. R07809_c, EC 3.2.1.52
   H2O + MNXM9280 ⇌ N-acetyl-D-galactosamine + MNXM9325  (intracellular)
   Genes: TTHERM_00191450 or TTHERM_00494870 or TTHERM_01068140

Subsystem: Glycosaminoglycan degradation